A KEGG organism pathway
Organism: Streptococcus lingualis (Prokaryotes > Bacteria > Bacilli > Streptococcus)
The steps and any description are KEGG's general ones. This genome's genes are matched to them by orthology.
Only part of this genome's gene assignments is listed here.

Reaction sequence 1 (genes listed for only part of it)
1. 5-Phospho-alpha-D-ribose 1-diphosphate + L-Glutamine => 5-Phosphoribosylamine. 5-Phosphoribosylamine + Diphosphate + L-Glutamate <=> L-Glutamine + 5-Phospho-alpha-D-ribose 1-diphosphate + H2O (R01072, EC 2.4.2.14). Catalysed by amidophosphoribosyltransferase: purF (SM123_00590).
2. 5-Phosphoribosylamine => 5'-Phosphoribosylglycinamide. ATP + 5-Phosphoribosylamine + Glycine <=> ADP + Orthophosphate + 5'-Phosphoribosylglycinamide (R04144, EC 6.3.4.13). Catalysed by phosphoribosylamine---glycine ligase: purD (SM123_00560).
3. 5'-Phosphoribosylglycinamide => 5'-Phosphoribosyl-N-formylglycinamide. 10-Formyltetrahydrofolate + 5'-Phosphoribosylglycinamide <=> Tetrahydrofolate + 5'-Phosphoribosyl-N-formylglycinamide (R04325, EC 2.1.2.2). Catalysed by phosphoribosylglycinamide formyltransferase 1: purN (SM123_00580).
4. 5'-Phosphoribosyl-N-formylglycinamide => 2-(Formamido)-N1-(5'-phosphoribosyl)acetamidine. Reaction R04463.
5. 2-(Formamido)-N1-(5'-phosphoribosyl)acetamidine => Aminoimidazole ribotide. ATP + 2-(Formamido)-N1-(5'-phosphoribosyl)acetamidine <=> ADP + Orthophosphate + Aminoimidazole ribotide (R04208, EC 6.3.3.1). Catalysed by phosphoribosylformylglycinamidine cyclo-ligase: purM (SM123_00585).
6. Aminoimidazole ribotide => 5-Carboxyamino-1-(5-phospho-D-ribosyl)imidazole. ATP + Aminoimidazole ribotide + HCO3- <=> ADP + Orthophosphate + 5-Carboxyamino-1-(5-phospho-D-ribosyl)imidazole (R07404, EC 6.3.4.18). Catalysed by 5-(carboxyamino)imidazole ribonucleotide synthase: purK (SM123_00550).
7. 5-Carboxyamino-1-(5-phospho-D-ribosyl)imidazole <=> 1-(5-Phospho-D-ribosyl)-5-amino-4-imidazolecarboxylate (R07405, EC 5.4.99.18). Catalysed by 5-(carboxyamino)imidazole ribonucleotide mutase: purE (SM123_00555).
8. 1-(5-Phospho-D-ribosyl)-5-amino-4-imidazolecarboxylate <=> 1-(5'-Phosphoribosyl)-5-amino-4-(N-succinocarboxamide)-imidazole. ATP + 1-(5-Phospho-D-ribosyl)-5-amino-4-imidazolecarboxylate + L-Aspartate <=> ADP + Orthophosphate + 1-(5'-Phosphoribosyl)-5-amino-4-(N-succinocarboxamide)-imidazole (R04591, EC 6.3.2.6). Catalysed by phosphoribosylaminoimidazole-succinocarboxamide synthase: purC (SM123_00600).
9. 1-(5'-Phosphoribosyl)-5-amino-4-(N-succinocarboxamide)-imidazole <=> 1-(5'-Phosphoribosyl)-5-amino-4-imidazolecarboxamide. 1-(5'-Phosphoribosyl)-5-amino-4-(N-succinocarboxamide)-imidazole <=> Fumarate + 1-(5'-Phosphoribosyl)-5-amino-4-imidazolecarboxamide (R04559, EC 4.3.2.2). Catalysed by adenylosuccinate lyase: purB (SM123_00535).
10. 1-(5'-Phosphoribosyl)-5-amino-4-imidazolecarboxamide => 1-(5'-Phosphoribosyl)-5-formamido-4-imidazolecarboxamide. 10-Formyltetrahydrofolate + 1-(5'-Phosphoribosyl)-5-amino-4-imidazolecarboxamide <=> Tetrahydrofolate + 1-(5'-Phosphoribosyl)-5-formamido-4-imidazolecarboxamide (R04560, EC 2.1.2.3). Catalysed by phosphoribosylaminoimidazolecarboxamide formyltransferase / IMP cyclohydrolase: purH (SM123_00570).
11. 1-(5'-Phosphoribosyl)-5-formamido-4-imidazolecarboxamide <=> IMP. IMP + H2O <=> 1-(5'-Phosphoribosyl)-5-formamido-4-imidazolecarboxamide (R01127, EC 3.5.4.10). Catalysed by phosphoribosylaminoimidazolecarboxamide formyltransferase / IMP cyclohydrolase: purH.

Reaction sequence 2 (genes listed for only part of it)
1. IMP => Xanthosine 5'-phosphate. IMP + NAD+ + H2O <=> Xanthosine 5'-phosphate + NADH + H+ (R01130, EC 1.1.1.205). Catalysed by IMP dehydrogenase: guaB (SM123_00905).
2. Xanthosine 5'-phosphate => GMP. Reaction R01230 or R01231.
3. GMP <=> GDP. ATP + GMP <=> ADP + GDP (R00332, EC 2.7.4.8). Catalysed by guanylate kinase: gmk (SM123_08320).
4. GDP <=> GTP. Reaction R00330.

Further reactions
- Adenosine => Inosine. Adenosine + H2O <=> Inosine + Ammonia (R01560, EC 3.5.4.4). Catalysed by adenosine deaminase: add (SM123_04395).
- Inosine <=> Hypoxanthine. Inosine + Orthophosphate <=> Hypoxanthine + alpha-D-Ribose 1-phosphate (R01863, EC 2.4.2.1). Catalysed by purine-nucleoside phosphorylase: deoD (SM123_06195).
- N6-(1,2-Dicarboxyethyl)-AMP => AMP. N6-(1,2-Dicarboxyethyl)-AMP <=> Fumarate + AMP (R01083, EC 4.3.2.2). Catalysed by adenylosuccinate lyase: purB.
- Guanosine <=> Guanine. Guanosine + Orthophosphate <=> Guanine + alpha-D-Ribose 1-phosphate (R02147, EC 2.4.2.1). Catalysed by purine-nucleoside phosphorylase: deoD.
- Hypoxanthine => IMP. IMP + Diphosphate <=> Hypoxanthine + 5-Phospho-alpha-D-ribose 1-diphosphate (R01132, EC 2.4.2.8). Catalysed by hypoxanthine phosphoribosyltransferase: hpt (SM123_00785).
- Adenine <=> Deoxyadenosine. Deoxyadenosine + Orthophosphate <=> Adenine + 2-Deoxy-D-ribose 1-phosphate (R02557, EC 2.4.2.1). Catalysed by purine-nucleoside phosphorylase: deoD.
- Deoxyadenosine => Deoxyinosine. Deoxyadenosine + H2O <=> Deoxyinosine + Ammonia (R02556, EC 3.5.4.4). Catalysed by adenosine deaminase: add.
- Deoxyinosine <=> Hypoxanthine. Deoxyinosine + Orthophosphate <=> Hypoxanthine + 2-Deoxy-D-ribose 1-phosphate (R02748, EC 2.4.2.1). Catalysed by purine-nucleoside phosphorylase: deoD.
- Adenosine <=> Adenine. Adenosine + Orthophosphate <=> Adenine + alpha-D-Ribose 1-phosphate (R01561, EC 2.4.2.1). Catalysed by purine-nucleoside phosphorylase: deoD.
- Xanthine => Xanthosine 5'-phosphate. Xanthosine 5'-phosphate + Diphosphate <=> Xanthine + 5-Phospho-alpha-D-ribose 1-diphosphate (R02142, EC 2.4.2.8). Catalysed by hypoxanthine phosphoribosyltransferase: hpt.
- Xanthosine <=> Xanthine. Xanthosine + Orthophosphate <=> Xanthine + alpha-D-Ribose 1-phosphate (R02297, EC 2.4.2.1). Catalysed by purine-nucleoside phosphorylase: deoD.
- ADP => dADP. dADP + Thioredoxin disulfide + H2O <=> Thioredoxin + ADP (R02017, EC 1.17.4.1). Catalysed by ribonucleoside-diphosphate reductase alpha chain: nrdE (SM123_07195); ribonucleoside-diphosphate reductase beta chain: nrdF (SM123_07205).
- ATP => dATP. ATP + Formate <=> dATP + CO2 + H2O (R11634, EC 1.1.98.6). Catalysed by ribonucleoside-triphosphate reductase (formate): nrdD (SM123_01275).
- GMP => IMP. IMP + Ammonia + NADP+ <=> GMP + NADPH + H+ (R01134, EC 1.7.1.7). Catalysed by GMP reductase: guaC (SM123_05770).
- Guanine => GMP. GMP + Diphosphate <=> Guanine + 5-Phospho-alpha-D-ribose 1-diphosphate (R01229, EC 2.4.2.8). Catalysed by hypoxanthine phosphoribosyltransferase: hpt.
- GDP => dGDP. dGDP + Thioredoxin disulfide + H2O <=> GDP + Thioredoxin (R02019, EC 1.17.4.1). Catalysed by ribonucleoside-diphosphate reductase alpha chain: nrdE; ribonucleoside-diphosphate reductase beta chain: nrdF.
- dGMP <=> dGDP. ATP + dGMP <=> ADP + dGDP (R02090, EC 2.7.4.8). Catalysed by guanylate kinase: gmk.
- N6-Succino-2-amino-2'-deoxyadenylate => dZMP. N6-Succino-2-amino-2'-deoxyadenylate <=> dZMP + Fumarate (R12851, EC 4.3.2.2). Catalysed by adenylosuccinate lyase: purB.
- dZMP => dZDP. dZMP + ATP <=> dZDP + ADP (R12852, EC 2.7.4.8). Catalysed by guanylate kinase: gmk.
- Deoxyguanosine <=> Guanine. Deoxyguanosine + Orthophosphate <=> Guanine + 2-Deoxy-D-ribose 1-phosphate (R01969, EC 2.4.2.1). Catalysed by purine-nucleoside phosphorylase: deoD.
- GTP => dGTP. GTP + Formate <=> dGTP + CO2 + H2O (R11633, EC 1.1.98.6). Catalysed by ribonucleoside-triphosphate reductase (formate): nrdD.
- ADP-ribose => D-Ribose 5-phosphate. ADP-ribose + H2O <=> AMP + D-Ribose 5-phosphate (R01054, EC 3.6.1.13, 3.6.1.-). Catalysed by ADP-ribose diphosphatase: SM123_07480.

Name of this pathway: Purine metabolism - Streptococcus lingualis
KEGG pathway slin00230
Class: Metabolism > Nucleotide metabolism

Modules complete in this genome
- De novo purine biosynthesis, PRPP + glutamine => IMP (M00048)
